Glutamate metabolism in Pseudonocardia asaccharolytica DSM 44247 NBRC 16224
Subsystem of EMBL GEMs Pseudonocardia asaccharolytica DSM 44247 NBRC 16224, a genome-scale metabolic model of Pseudonocardia asaccharolytica DSM 44247 NBRC 16224. It holds 6 reactions and 10 genes.
The model file names no subsystems; reactions are grouped by the subsystem or pathway that their identifiers have in BiGG, VMH, KEGG or MetaCyc, so a group may be only a fragment of its pathway.

1. Glutamine synthetase (GLNS), EC 6.3.1.2
   ATP + L-Glutamate + Ammonium => ADP + L-Glutamine + H+ + Phosphate  (cytosol)
   Genes: WP_028930478.1 or WP_028930995.1 or WP_028931444.1 or WP_028932054.1

2. Glutaminase (GLUN), EC 6.3.5.5
   L-Glutamine + H2O => L-Glutamate + Ammonium  (cytosol)
   Genes: WP_051233164.1

3. Glutamate Decarboxylase (GLUDC), EC 4.1.1.15
   L-Glutamate + H+ => 4-Aminobutanoate + CO2  (cytosol)
   Genes: WP_028928556.1

4. Glutamate dehydrogenase  NAD (GLUDxi), EC 1.4.1.4
   L-Glutamate + H2O + NAD+ => 2-Oxoglutarate + H+ + NADH + Ammonium  (cytosol)
   Genes: WP_084795696.1

5. Glutamate dehydrogenase (NADP) (GLUDy), EC 1.4.1.4
   L-Glutamate + H2O + NADP+ <=> 2-Oxoglutarate + H+ + NADPH + Ammonium  (cytosol)
   Genes: WP_028929886.1

6. Glutamate synthase (NADPH) (GLUSy), EC 1.4.1.13
   2-Oxoglutarate + L-Glutamine + H+ + NADPH => 2 L-Glutamate + NADP+  (cytosol)
   Genes: WP_028930062.1 and WP_028930063.1

Genes: WP_028930478.1, WP_028930995.1, WP_028931444.1, WP_028932054.1, WP_028928556.1, WP_084795696.1, WP_028929886.1, WP_051233164.1, WP_028930062.1, WP_028930063.1